Organism: Halogeometricum borinquense DSM 11551. Proteins placed by automatic annotation (unreviewed entries).

Sub-pathway: L-ornithine and urea from L-arginine
Step 1 of 1: arginase (EC 3.5.3.1). Genes: Hbor_16510 (E4NLL6)
  L-arginine + H2O = urea + L-ornithine [RHEA:20569]

Pathway: urea cycle (nitrogen metabolism) in Halogeometricum borinquense DSM 11551.
